Organism: Canis lupus familiaris

Receptors in cell-cell communication lists:
- CHRNA7: listed by ConnectomeDB2025; inferred from the human pair; PMID 29545933

Ligand: SLURP1